Acetyl-CoA biosynthesis in Megalodesulfovibrio gigas DSM 1382 = ATCC 19364

Class: Metabolic intermediate biosynthesis. Proteins placed by automatic annotation (unreviewed entries).

Sub-pathway: acetyl-CoA from acetate
Step 1 of 2: acetate kinase (EC 2.7.2.1). Genes: ackA (DGI_1419, T2GAR0)
  acetate + ATP = acetyl phosphate + ADP [RHEA:11352]
Step 2 of 2: phosphate acetyltransferase (EC 2.3.1.8). Genes: DGI_1420 (T2G9J5)
  acetyl-CoA + phosphate = acetyl phosphate + CoA [RHEA:19521]
